EMBL GEMs Enterococcus devriesei DSM 22802: Glycolysis / Gluconeogenesis
Organism: Enterococcus devriesei DSM 22802
20 reactions and 31 genes.
The model file names no subsystems; reactions are grouped by the subsystem or pathway that their identifiers have in BiGG, VMH, KEGG or MetaCyc, so a group may be only a fragment of its pathway.

1. Enolase, EC 4.2.1.11
   D-Glycerate 2-phosphate <-> H2O + Phosphoenolpyruvate  (cytosol)
   Genes: eno or eno

2. Pyruvate kinase, EC 2.7.1.40
   ADP + H+ + Phosphoenolpyruvate -> ATP + Pyruvate  (cytosol)
   Genes: pyk

3. L-lactate dehydrogenase, EC 1.1.1.27
   L-Lactate + NAD+ <-> H+ + NADH + Pyruvate  (cytosol)
   Genes: ACWOEV_RS14010 or ACWOEV_RS15095

4. Pyruvate dehydrogenase, EC 2.3.1.12
   CoA + NAD+ + Pyruvate -> Acetyl-CoA + CO2 + NADH  (cytosol)
   Genes: (lpdA and WP_071861438.1 and ACWOEV_RS08320) or (lpdA and WP_071861438.1 and ACWOEV_RS08320 and pdhA)

5. Glycine-cleavage complex, EC 1.8.1.4
   NAD+ + Dihydrolipolprotein -> H+ + NADH + Lipoylprotein  (cytosol)
   Genes: lpdA or ACWOEV_RS14085

6. Phosphoglycerate mutase, EC 5.4.2.12
   D-Glycerate 2-phosphate <-> 3-Phospho-D-glycerate  (cytosol)
   Genes: ACWOEV_RS10900 or gpmA or WP_071861958.1 or ACWOEV_RS12645

7. Phosphoglycerate kinase, EC 2.7.2.3
   3-Phospho-D-glycerate + ATP <-> 3-Phospho-D-glyceroyl phosphate + ADP  (cytosol)
   Genes: ACWOEV_RS06570

8. Glyceraldehyde-3-phosphate dehydrogenase, EC 1.2.1.59
   Glyceraldehyde 3-phosphate + NAD+ + Phosphate <-> 3-Phospho-D-glyceroyl phosphate + H+ + NADH  (cytosol)
   Genes: gap or gap

9. Fructose-bisphosphate aldolase, EC 4.1.2.13
   D-Fructose 1,6-bisphosphate <-> Dihydroxyacetone phosphate + Glyceraldehyde 3-phosphate  (cytosol)
   Genes: ACWOEV_RS06605 or ACWOEV_RS10075 or ACWOEV_RS13760 or ACWOEV_RS04965

10. Triose-phosphate isomerase, EC 5.3.1.1
   Dihydroxyacetone phosphate <-> Glyceraldehyde 3-phosphate  (cytosol)
   Genes: tpiA

11. Fructose-bisphosphatase, EC 3.1.3.11
   D-Fructose 1,6-bisphosphate + H2O -> D-Fructose 6-phosphate + Phosphate  (cytosol)
   Genes: ACWOEV_RS12140

12. Phosphofructokinase, EC 2.7.1.11
   ATP + D-Fructose 6-phosphate -> ADP + D-Fructose 1,6-bisphosphate + H+  (cytosol)
   Genes: pfkA

13. Glucose-6-phosphate isomerase, EC 5.3.1.9
   D-Glucose 6-phosphate <-> D-Fructose 6-phosphate  (cytosol)
   Genes: ACWOEV_RS14750

14. Glucose-6-phosphate phosphatase, EC 3.1.3.9
   D-Glucose 6-phosphate + H2O -> D-Glucose + Phosphate  (cytosol)
   Genes: ACWOEV_RS04300

15. Hexokinase (D-glucose:ATP), EC 2.7.1.2
   ATP + D-Glucose -> ADP + D-Glucose 6-phosphate + H+  (cytosol)
   Genes: ACWOEV_RS00195

16. 1,4-alpha-glucan branching enzyme (glycogen -> bglycogen), EC 2.4.1.18
   Glycogen -> Branching glycogen  (cytosol)
   Genes: glgB

17. Glycogen debranching enzyme (bglycogen -> glycogen), EC 2.4.1.18
   Branching glycogen -> Glycogen  (cytosol)

18. Glycogen phosphorylase
   Glycogen + Phosphate -> D-Glucose 1-phosphate  (cytosol)
   Genes: glgB or ACWOEV_RS07175

19. Glucose-1-phosphate adenylyltransferase, EC 2.7.7.27
   ATP + D-Glucose 1-phosphate + H+ -> ADPglucose + Diphosphate  (cytosol)
   Genes: ACWOEV_RS07160 or glgD or galU

20. Glycogen synthase (ADPGlc), EC 2.4.1.21
   ADPglucose -> ADP + Glycogen + H+  (cytosol)
   Genes: glgA

Genes: eno, ACWOEV_RS06605, ACWOEV_RS10075, ACWOEV_RS13760, ACWOEV_RS04965, ACWOEV_RS12140, ACWOEV_RS04300, gap, lpdA, ACWOEV_RS14085, glgB, ACWOEV_RS07175, glgA, ACWOEV_RS07160, glgD, galU, ACWOEV_RS00195, ACWOEV_RS14010, ACWOEV_RS15095, WP_071861438.1, ACWOEV_RS08320, pdhA, pfkA, ACWOEV_RS14750, ACWOEV_RS06570, ACWOEV_RS10900, gpmA, WP_071861958.1, ACWOEV_RS12645, pyk, tpiA